L-methionine biosynthesis via salvage pathway in Thermomicrobium roseum DSM 5159

Class: Amino-acid biosynthesis. Proteins placed by automatic annotation (unreviewed entries).

Sub-pathway: S-methyl-5-thio-alpha-D-ribose 1-phosphate from S-methyl-5'-thioadenosine (phosphorylase route)
Step 1 of 1: S-methyl-5'-thioadenosine phosphorylase (EC 2.4.2.28). Genes: mtaP (trd_0837, B9KZC3)
  S-methyl-5'-thioadenosine + phosphate = 5-(methylsulfanyl)-alpha-D-ribose 1-phosphate + adenine [RHEA:11852]

Sub-pathway: L-methionine from S-methyl-5-thio-alpha-D-ribose 1-phosphate
Step 1 of 6: S-methyl-5-thioribose-1-phosphate isomerase (EC 5.3.1.23). Genes: mtnA (trd_0919, B9KZS5)
  5-(methylsulfanyl)-alpha-D-ribose 1-phosphate = 5-(methylsulfanyl)-D-ribulose 1-phosphate [RHEA:19989]
